# Histidine metabolism - Streptococcus ferus
KEGG pathway sfer00340
Organism: Streptococcus ferus (Prokaryotes > Bacteria > Bacilli > Streptococcus)
The steps and any description are KEGG's general ones. This genome's genes are matched to them by orthology.
Class: Metabolism > Amino acid metabolism

Histidine biosynthesis, PRPP => histidine (module M00026, complete in this genome):
1. 5-Phospho-alpha-D-ribose 1-diphosphate <=> 1-(5-Phospho-D-ribosyl)-ATP. 1-(5-Phospho-D-ribosyl)-ATP + Diphosphate <=> ATP + 5-Phospho-alpha-D-ribose 1-diphosphate (R01071, EC 2.4.2.17). Catalysed by ATP phosphoribosyltransferase: hisG (NCTC12278_01243); ATP phosphoribosyltransferase regulatory subunit: hisZ (NCTC12278_01244).
2. 1-(5-Phospho-D-ribosyl)-ATP => Phosphoribosyl-AMP. 1-(5-Phospho-D-ribosyl)-ATP + H2O <=> Phosphoribosyl-AMP + Diphosphate (R04035, EC 3.6.1.31). Catalysed by phosphoribosyl-ATP pyrophosphohydrolase: hisE (NCTC12278_01235).
3. Phosphoribosyl-AMP => 5-(5-Phospho-D-ribosylaminoformimino)-1-(5-phosphoribosyl)-imidazole-4-carboxamide. Phosphoribosyl-AMP + H2O <=> 5-(5-Phospho-D-ribosylaminoformimino)-1-(5-phosphoribosyl)-imidazole-4-carboxamide (R04037, EC 3.5.4.19). Catalysed by phosphoribosyl-AMP cyclohydrolase: hisIE (NCTC12278_01236).
4. 5-(5-Phospho-D-ribosylaminoformimino)-1-(5-phosphoribosyl)-imidazole-4-carboxamide <=> N-(5'-Phospho-D-1'-ribulosylformimino)-5-amino-1-(5''-phospho-D-ribosyl)-4-imidazolecarboxamide (R04640, EC 5.3.1.16). Catalysed by phosphoribosylformimino-5-aminoimidazole carboxamide ribotide isomerase: hisA (NCTC12278_01238).
5. N-(5'-Phospho-D-1'-ribulosylformimino)-5-amino-1-(5''-phospho-D-ribosyl)-4-imidazolecarboxamide => D-erythro-1-(Imidazol-4-yl)glycerol 3-phosphate. N-(5'-Phospho-D-1'-ribulosylformimino)-5-amino-1-(5''-phospho-D-ribosyl)-4-imidazolecarboxamide + L-Glutamine <=> D-erythro-1-(Imidazol-4-yl)glycerol 3-phosphate + 1-(5'-Phosphoribosyl)-5-amino-4-imidazolecarboxamide + L-Glutamate (R04558, EC 4.3.2.10). Catalysed by imidazole glycerol-phosphate synthase subunit HisF: hisF (NCTC12278_01237); imidazole glycerol-phosphate synthase subunit HisH: hisH (NCTC12278_01239).
6. D-erythro-1-(Imidazol-4-yl)glycerol 3-phosphate => 3-(Imidazol-4-yl)-2-oxopropyl phosphate. D-erythro-1-(Imidazol-4-yl)glycerol 3-phosphate <=> 3-(Imidazol-4-yl)-2-oxopropyl phosphate + H2O (R03457, EC 4.2.1.19). Catalysed by imidazoleglycerol-phosphate dehydratase: hisB (NCTC12278_01240).
7. 3-(Imidazol-4-yl)-2-oxopropyl phosphate <=> L-Histidinol phosphate. L-Histidinol phosphate + 2-Oxoglutarate <=> 3-(Imidazol-4-yl)-2-oxopropyl phosphate + L-Glutamate (R03243, EC 2.6.1.9). Catalysed by histidinol-phosphate aminotransferase: hisC (NCTC12278_01245).
8. L-Histidinol phosphate => L-Histidinol. L-Histidinol phosphate + H2O <=> L-Histidinol + Orthophosphate (R03013, EC 3.1.3.15). Catalysed by histidinol-phosphatase (PHP family): NCTC12278_00683.
9. L-Histidinol => L-Histidinal. L-Histidinol + NAD+ <=> L-Histidinal + NADH + H+ (R03012, EC 1.1.1.23). Catalysed by histidinol dehydrogenase: hisD (NCTC12278_01242).
10. L-Histidinal => L-Histidine. L-Histidinal + H2O + NAD+ <=> L-Histidine + NADH + H+ (R01163, EC 1.1.1.23). Catalysed by histidinol dehydrogenase: hisD.

Further reactions:
L-Histidine => Urocanate. L-Histidine <=> Urocanate + Ammonia (R01168, EC 4.3.1.3). Catalysed by histidine ammonia-lyase: hutH (NCTC12278_01866).
Urocanate => 4-Imidazolone-5-propanoate. 4-Imidazolone-5-propanoate <=> Urocanate + H2O (R02914, EC 4.2.1.49). Catalysed by urocanate hydratase: hutU (NCTC12278_01864).

Modules complete in this genome:
Histidine biosynthesis, PRPP => histidine (M00026)
